Organism: Medicago truncatula
Source: MapMan bin assignment (PLAZA 5.0)

Genes assigned to this bin (1):
- Medtr3g051730

MapMan bin: Chromatin organisation > DNA methylation > ROS1-mediated DNA demethylation > ROS1-recruitment complex > transposon-derived factor HDP1
Identifier: 12.5.3.2.4
Parent bin: Chromatin organisation > DNA methylation > ROS1-mediated DNA demethylation > ROS1-recruitment complex
